Pathway: Ribosome biogenesis in eukaryotes - Shewanella piezotolerans
KEGG pathway swp03008
Organism: Shewanella piezotolerans (Prokaryotes > Bacteria > other Gammaproteobacteria > Shewanella)
Genes are placed on KEGG's reference pathway by orthology. The organism may not use every step.
Class: Genetic Information Processing > Translation

[Genes]
swp_3780: Ribonuclease III [K03685; EC 3.1.26.3]
swp_0780: Exonuclease [K13288; EC 3.1.-.-]
swp_4063: Serine/threonine protein kinase involved in cell cycle control [K07178; EC 2.7.11.1]
